Phosphatidyl inositol phosphate pathway
Equus caballus pathway, WikiPathways WP5411
This pathway was inferred from Homo sapiens pathway WP5411.gpml (WP5411_r139856) with a 94.0% conversion rate.
Classified as: phosphatidylcholine metabolic pathway; phosphoinositide metabolic pathway; glycerophospholipid metabolic pathway

Phosphatidyl inositol pathway- synthesis and degradation of PI and PI-phospatephospholipids

Interactions:
- 1,2-diacyl-sn-glycero-3-phospho-(1'-myo-inositol) (PI) => PIP[4'] (catalysed by (PI4KA, PI4K2B, PI4K2A, PI4KB); Rhea 19878; EC:2.7.1.67)
- 1,2-diacyl-sn-glycero-3-phospho-(1'-myo-inositol) (PI) => PIP[3'] (catalysed by (PIK3CB, PIK3C2A, PIK3C2G, PIK3C2B); Rhea 12710; EC:2.7.1.137)
- PIP[4'] => 1,2-diacyl-sn-glycero-3-phospho-(1'-myo-inositol) (PI) (catalysed by SACM1L; Rhea 55653)
- PIP[4'] => PIP2[4',5'] (catalysed by (PIP5K1B, PIP5K1C, PIP5K1A); Rhea 14426; EC:2.7.1.68)
- PIP2[4',5'] => PIP[4'] (catalysed by (FIG4, OCRL, INPP5E, INPP5K, INPP5D); Rhea 22765; EC:3.1.3.36)
- PIP2[4',5'] => PIP[5'] (catalysed by (PIP4P2, PIP4P1); Rhea 25674; EC:3.1.3.78)
- PIP2[4',5'] => DG (catalysed by (PLCB1, PLCB3, PLCE1, PLCG1, PLCB4, PLCD4, PLCB2, PLCG2, PLCD3, PLCD1); Rhea 33180; EC:3.1.4.11)
- PIP2[4',5'] => PIP3[3',4',5'] (catalysed by (IPMK, PIK3CG, PIK3CA, PIK3CB, PIK3CD); Rhea 21293; EC:2.7.1.153)
- PIP[5'] => PIP2[4',5'] (catalysed by (PIP4K2C, PIP4K2B, PIP4K2A); Rhea 12281; EC:2.7.1.149)
- PIP3[3',4',5'] => PIP2[4',5'] (catalysed by (TPTE2, PTEN); Rhea 25018; EC:3.1.3.67)
- PIP3[3',4',5'] => PIP2[3'4'] (catalysed by (INPP5K, INPP5D, FIG4, OCRL, INPP5E); Rhea 25529; EC:3.1.3.86)
- PIP2[3'4'] => PIP[4'] (catalysed by PTEN)
- PIP2[3'4'] => PIP[3'] (catalysed by (INPP4B, INPP4A); Rhea 17194; EC:3.1.3.66)
- PIP[3'] => 1,2-diacyl-sn-glycero-3-phospho-(1'-myo-inositol) (PI) (catalysed by SACM1L; Rhea 12317; EC:3.1.3.64)
- PIP[3'] => PIP2[3',5'] (catalysed by PIKFYVE; Rhea 13610; EC:2.7.1.150)
- PIP2[3',5'] => PIP[3'] (catalysed by (FIG4, INPP5E); Rhea 32956)
- PIP2[3',5'] => PIP[5'] (catalysed by (MTM1, MTMR1, MTMR6, MTMR8, MTMR2); Rhea 39020; EC:3.1.3.95)

Genes and proteins (46): PLCB1, TPTE2, INPP5K, PI4KA, INPP4B, MTM1, MTMR1, PLCB3, PIP5K1B, MTMR6, PLCE1, PLCG1, PIK3CB, PIP4K2C, INPP5D, PI4K2B, MTMR8, PIK3C2A, PLCB4, PLCD4, PIP4P2, PIKFYVE, PIP4P1, PLCB2, PLCG2, PIK3C2G, MTMR2, PLCD3, PIP4K2B, PIK3C2B, IPMK, PIP4K2A, SACM1L, PI4K2A, PLCD1, INPP4A, PTEN, PI4KB, FIG4, PIP5K1C, PIP5K1A, PIK3CG, PIK3CA, PIK3CD, OCRL, INPP5E

Metabolites: PIP2[3'4'], PIP[5'], DG, PIP[3'], PIP2[3',5'], PIP3[3',4',5'], 1,2-diacyl-sn-glycero-3-phospho-(1'-myo-inositol) (PI), PIP2[4',5'], PIP[4']

Literature for components:
- 1,2-diacyl-sn-glycero-3-phospho-(1'-myo-inositol) (PI): PMID 2988417, 2163656, 2143679, 1362247
- PIP2[4',5']: PMID 22981911, 22374091, 20559679, 20178759, 19324408, 17928411, 17412762, 15922587, 11740936, 10358924
References:
- Meyers RE et al. (1998) Phosphatidylinositol 4-kinases. Assays and product analysis. Methods Mol Biol. PMID 10427554
- Thomas JR et al. (1990) Structure, biosynthesis, and function of glycosylphosphatidylinositols. Biochemistry. PMID 2143679
- Sinha RK et al. (2007) Type II phosphatidylinositol 4-kinase(s) in cell signaling cascades. Indian J Biochem Biophys. PMID 18341203
- Large WA et al. (2009) Role of phosphoinositol 4,5-bisphosphate and diacylglycerol in regulating native TRPC channel proteins in vascular smooth muscle. Cell Calcium. PMID 19324408
- Delage E et al. (2013) Signal transduction pathways involving phosphatidylinositol 4-phosphate and phosphatidylinositol 4,5-bisphosphate: convergences and divergences among eukaryotic kingdoms. Prog Lipid Res. PMID 22981911
- Gehrmann T et al. (1998) Phosphatidylinositol 4-kinases. Eur J Biochem. PMID 9654085
- Kwiatkowska K (2010) One lipid, multiple functions: how various pools of PI(4,5)P(2) are created in the plasma membrane. Cell Mol Life Sci. PMID 20559679
- Balla T (1998) Phosphatidylinositol 4-kinases. Biochim Biophys Acta. PMID 9838049
- Holmsen H et al. (1992) Glycerophospholipid metabolism: back to the future. Thromb Res. PMID 1329260
- Zhang L et al. (2012) Phosphatidylinositol 4, 5 bisphosphate and the actin cytoskeleton. Subcell Biochem. PMID 22374091
- Arienti G et al. (1981) Glycerophospholipid metabolism in neuronal and glial cell-enriched fractions. Neurochem Res. PMID 7301041
- Gupta CM et al. (1977) Glycerophospholipid synthesis: improved general method and new analogs containing photoactivable groups. Proc Natl Acad Sci U S A. PMID 270675
- Insall RH et al. (2001) PIP3, PIP2, and cell movement--similar messages, different meanings? Dev Cell. PMID 11740936
- Rameh LE et al. (1997) A new pathway for synthesis of phosphatidylinositol-4,5-bisphosphate. Nature. PMID 9367159
- Huang CL (2007) Complex roles of PIP2 in the regulation of ion channels and transporters. Am J Physiol Renal Physiol. PMID 17928411
- Downes CP et al. (1990) Inositol lipids and phosphates. Curr Opin Cell Biol. PMID 2163656
- Suh BC et al. (2005) Regulation of ion channels by phosphatidylinositol 4,5-bisphosphate. Curr Opin Neurobiol. PMID 15922587
- Lamers JM et al. (1992) Occurrence and functions of the phosphatidylinositol cycle in the myocardium. Mol Cell Biochem. PMID 1362247
- Graham TR et al. (2011) Coordination of Golgi functions by phosphatidylinositol 4-kinases. Trends Cell Biol. PMID 21282087
- Divecha N (2010) Lipid kinases: charging PtdIns(4,5)P2 synthesis. Curr Biol. PMID 20178759
- Heilmeyer LM Jr et al. (2003) Mammalian phosphatidylinositol 4-kinases. IUBMB Life. PMID 12749687
- Takenawa T et al. (1999) Regulation of phosphatidylinositol 4,5-bisphosphate levels and its roles in cytoskeletal re-organization and malignant transformation. Chem Phys Lipids. PMID 10358924
- Clayton EL et al. (2013) Phosphatidylinositol 4-kinases and PI4P metabolism in the nervous system: roles in psychiatric and neurological diseases. Mol Neurobiol. PMID 23054682
- Gamper N et al. (2007) Target-specific PIP(2) signalling: how might it work? J Physiol. PMID 17412762
- Hirasawa K et al. (1985) Phosphatidylinositol turnover in receptor mechanism and signal transduction. Annu Rev Pharmacol Toxicol. PMID 2988417
- Nakagawa Y et al. (1989) The metabolism of glycerophospholipid and its regulation in monocytes and macrophages. Prog Lipid Res. PMID 2694177